16bestgem Fragilariopsis cylindrus: ubiquinol-10 biosynthesis (eukaryotic)
Organism: Fragilariopsis cylindrus
6 reactions and 12 genes.

1. decaprenyl synthase
   (2E,6E)-farnesyl diphosphate + 7 3-methylbut-3-en-1-yl diphosphate => all-trans-decaprenyl diphosphate + 7 diphosphate  (cytosol)
   Genes: FRACYDRAFT_275453

2. 4-hydroxybenzoate polyprenyl transferase
   all-trans-decaprenyl diphosphate + 4-Hydroxybenzoate => 4-hydroxy-3-decaprenylbenzoate + diphosphate  (cytosol)
   Genes: FRACYDRAFT_179175

3. RXN-9279
   4-hydroxy-3-decaprenylbenzoate + dioxygen + NADPH + H+ => 3,4-dihydroxy-5-all-trans-decaprenylbenzoate + H2O + NADP+  (cytosol)
   Genes: FRACYDRAFT_198540

4. 3-decaprenyl-4,5-dihydroxybenzoate methyltransferase
   S-adenosyl-L-methionine + 3,4-dihydroxy-5-all-trans-decaprenylbenzoate => H+ + 3-methoxy-4-hydroxy-5-all-trans-decaprenylbenzoate + S-adenosyl-L-homocysteine  (cytosol)
   Genes: FRACYDRAFT_291503

5. RXN-9235
   S-adenosyl-L-methionine + all trans-decaprenyl-2-methoxy-6-1,4-benzoquinol => H+ + 6-methoxy-3-methyl-2-all-trans-decaprenyl-1,4-benzoquinol + S-adenosyl-L-homocysteine  (cytosol)
   Genes: (FRACYDRAFT_194850) or (FRACYDRAFT_254467 and FRACYDRAFT_264773) or (FRACYDRAFT_206510) or (FRACYDRAFT_218037 and FRACYDRAFT_269117) or (FRACYDRAFT_142880) or (FRACYDRAFT_200143)

6. 3-demethylubiquinone-9 3-methyltransferase
   S-adenosyl-L-methionine + 3-demethylubiquinol-10 => H+ + ubiquinol-10 + S-adenosyl-L-homocysteine  (cytosol)
   Genes: FRACYDRAFT_291503

Genes: FRACYDRAFT_275453, FRACYDRAFT_179175, FRACYDRAFT_194850, FRACYDRAFT_254467, FRACYDRAFT_264773, FRACYDRAFT_206510, FRACYDRAFT_218037, FRACYDRAFT_269117, FRACYDRAFT_142880, FRACYDRAFT_200143, FRACYDRAFT_291503, FRACYDRAFT_198540